A KEGG organism pathway
Organism: Solanum stenotomum (Eukaryotes > Plants > Eudicots > Nightshade family)
Derived from the reference map by orthology, which does not show that the pathway is active here.

Reaction sequence 1 (genes listed for only part of it):
(1) L-Methionine => S-Adenosyl-L-methionine. Orthophosphate + Diphosphate + S-Adenosyl-L-methionine <=> ATP + L-Methionine + H2O (R00177, EC 2.5.1.6). Catalysed by S-adenosylmethionine synthetase: 125861228, 125864810, 125864860, 125870186.
(2) S-Adenosyl-L-methionine => S-Adenosylmethioninamine. S-Adenosyl-L-methionine + H+ <=> S-Adenosylmethioninamine + CO2 (R00178, EC 4.1.1.50). Catalysed by S-adenosylmethionine decarboxylase: 125846520, 125866959, 125869952, 125874427, 125875308.
(3) S-Adenosylmethioninamine => 5'-Methylthioadenosine. S-Adenosylmethioninamine + Putrescine <=> 5'-Methylthioadenosine + Spermidine (R01920, EC 2.5.1.16). Catalysed by spermidine synthase: 125850870, 125856317, 125858198, 125868803, 125874591, 125874592, 125874596.
(4) 5'-Methylthioadenosine => 5-Methylthio-D-ribose. 5'-Methylthioadenosine + H2O <=> Adenine + 5-Methylthio-D-ribose (R01401, EC 3.2.2.16). Catalysed by 5'-methylthioadenosine nucleosidase: 125852225.
(5) 5-Methylthio-D-ribose => S-Methyl-5-thio-D-ribose 1-phosphate. ATP + 5-Methylthio-D-ribose <=> ADP + S-Methyl-5-thio-D-ribose 1-phosphate (R04143, EC 2.7.1.100). Catalysed by 5-methylthioribose kinase: 125861437.
(6) S-Methyl-5-thio-D-ribose 1-phosphate <=> S-Methyl-5-thio-D-ribulose 1-phosphate (R04420, EC 5.3.1.23). Catalysed by methylthioribose-1-phosphate isomerase: 125842236.
(7) S-Methyl-5-thio-D-ribulose 1-phosphate => 2,3-Diketo-5-methylthiopentyl-1-phosphate. S-Methyl-5-thio-D-ribulose 1-phosphate <=> 2,3-Diketo-5-methylthiopentyl-1-phosphate + H2O (R07392, EC 4.2.1.109). Catalysed by methylthioribulose 1-phosphate dehydratase / enolase-phosphatase E1: 125866000, 125875485.
(8) 2,3-Diketo-5-methylthiopentyl-1-phosphate => 2-Hydroxy-3-keto-5-methylthiopentenyl-1-phosphate. Reaction R07393. No gene is listed for this step.
(9) 2-Hydroxy-3-keto-5-methylthiopentenyl-1-phosphate => 1,2-Dihydroxy-5-(methylthio)pent-1-en-3-one. Reaction R07394. No gene is listed for this step.
* Alternative to steps 8-9: 2,3-Diketo-5-methylthiopentyl-1-phosphate => 1,2-Dihydroxy-5-(methylthio)pent-1-en-3-one. 2,3-Diketo-5-methylthiopentyl-1-phosphate + H2O <=> 1,2-Dihydroxy-5-(methylthio)pent-1-en-3-one + Orthophosphate (R07395, EC 3.1.3.77). Catalysed by methylthioribulose 1-phosphate dehydratase / enolase-phosphatase E1: 125866000, 125875485.
(10) 1,2-Dihydroxy-5-(methylthio)pent-1-en-3-one => 4-Methylthio-2-oxobutanoic acid. 1,2-Dihydroxy-5-(methylthio)pent-1-en-3-one + Oxygen <=> 4-Methylthio-2-oxobutanoic acid + Formate (R07364, EC 1.13.11.54). Catalysed by 1,2-dihydroxy-3-keto-5-methylthiopentene dioxygenase: 125851872, 125851874, 125851893.
(11) 4-Methylthio-2-oxobutanoic acid => L-Methionine. 4-Methylthio-2-oxobutanoic acid + L-Glutamate <=> L-Methionine + 2-Oxoglutarate (R07396, EC 2.6.1.5). Catalysed by tyrosine aminotransferase: 125862376, 125862455, 125866014, 125866237, 125875915, 125875916, 125875917, 125877185. Alternatively: L-Glutamine + 4-Methylthio-2-oxobutanoic acid <=> 2-Oxoglutaramate + L-Methionine (R12507, EC 2.6.1.117). Catalysed by L-glutamine---4-(methylsulfanyl)-2-oxobutanoate aminotransferase: 125844900.

Reaction sequence 2 (genes listed for only part of it):
(1) L-Aspartate => 4-Phospho-L-aspartate. ATP + L-Aspartate <=> ADP + 4-Phospho-L-aspartate (R00480, EC 2.7.2.4). Catalysed by aspartate kinase: 125867284; bifunctional aspartokinase / homoserine dehydrogenase 1: 125844766, 125874542.
(2) 4-Phospho-L-aspartate => L-Aspartate 4-semialdehyde. L-Aspartate 4-semialdehyde + Orthophosphate + NADP+ <=> 4-Phospho-L-aspartate + NADPH + H+ (R02291, EC 1.2.1.11). Catalysed by aspartate-semialdehyde dehydrogenase: 125868195.
(3) L-Aspartate 4-semialdehyde <=> L-Homoserine. L-Homoserine + NAD+ <=> L-Aspartate 4-semialdehyde + NADH + H+ (R01773, EC 1.1.1.3). Catalysed by bifunctional aspartokinase / homoserine dehydrogenase 1: 125844766, 125874542. Alternatively: L-Homoserine + NADP+ <=> L-Aspartate 4-semialdehyde + NADPH + H+ (R01775, EC 1.1.1.3). Catalysed by bifunctional aspartokinase / homoserine dehydrogenase 1: 125844766, 125874542.
(4) L-Homoserine <=> O-Succinyl-L-homoserine. Reaction R01777. No gene is listed for this step.
(5) O-Succinyl-L-homoserine => L-Cystathionine. Reaction R03260. No gene is listed for this step.
(6) From the product of step 3: L-Homoserine => O-Phospho-L-homoserine. ATP + L-Homoserine <=> ADP + O-Phospho-L-homoserine (R01771, EC 2.7.1.39). Catalysed by homoserine kinase: 125854608, 125878038.
(7) O-Phospho-L-homoserine => L-Cystathionine. O-Phospho-L-homoserine + L-Cysteine <=> L-Cystathionine + Orthophosphate (R13363, EC 2.5.1.160). Catalysed by plant cystathionine gamma-synthase: 125847060, 125860583.
(8) L-Cystathionine => L-Homocysteine. L-Cystathionine + H2O <=> L-Homocysteine + Ammonia + Pyruvate (R01286, EC 4.4.1.13). Catalysed by cysteine-S-conjugate beta-lyase: 125863736, 125864715.
(9) L-Homocysteine => L-Methionine. 5-Methyltetrahydropteroyltri-L-glutamate + L-Homocysteine <=> Tetrahydropteroyltri-L-glutamate + L-Methionine (R04405, EC 2.1.1.14). Catalysed by 5-methyltetrahydropteroyltriglutamate--homocysteine methyltransferase: 125866157, 125870241.

Reaction sequence 3:
(1) L-Methionine => S-Adenosyl-L-methionine. Reaction R00177 (125861228, 125864810, 125864860, 125870186), as in step 1 of reaction sequence 1.
(2) S-Adenosyl-L-methionine => 1-Aminocyclopropane-1-carboxylate. S-Adenosyl-L-methionine <=> 1-Aminocyclopropane-1-carboxylate + 5'-Methylthioadenosine (R00179, EC 4.4.1.14). Catalysed by 1-aminocyclopropane-1-carboxylate synthase: 125846358, 125848507, 125848582, 125855503, 125859844, 125867071, 125867074, 125868397, 125868399, 125876731; 1-aminocyclopropane-1-carboxylate synthase 1/2/6: 125842385, 125842388, 125842393, 125852505, 125862892.
(3) 1-Aminocyclopropane-1-carboxylate => Ethylene. 1-Aminocyclopropane-1-carboxylate + Ascorbate + Oxygen <=> Ethylene + Cyanide ion + Dehydroascorbate + CO2 + 2 H2O (R07214, EC 1.14.17.4). Catalysed by aminocyclopropanecarboxylate oxidase: 125844719, 125846428, 125849272, 125862134, 125872105, 125877115, 125877116, 125877168.

Reaction sequence 4:
(1) L-Serine <=> O-Acetyl-L-serine. L-Serine + Acetyl-CoA <=> O-Acetyl-L-serine + CoA (R00586, EC 2.3.1.30). Catalysed by serine O-acetyltransferase: 125846800, 125861967, 125865945, 125875981.
(2) O-Acetyl-L-serine + Hydrogen sulfide => L-Cysteine. O-Acetyl-L-serine + Hydrogen sulfide <=> L-Cysteine + Acetate (R00897, EC 2.5.1.47). Catalysed by cysteine synthase: 125841148, 125853356, 125853376, 125870555, 125875890; L-3-cyanoalanine synthase/ cysteine synthase: 125841735, 125864458.

Reaction sequence 5 (genes listed for only part of it):
(1) L-Methionine => S-Adenosyl-L-methionine. Reaction R00177 (125861228, 125864810, 125864860, 125870186), as in step 1 of reaction sequence 1.
(2) S-Adenosyl-L-methionine => S-Adenosyl-L-homocysteine. S-Adenosyl-L-methionine + DNA cytosine <=> S-Adenosyl-L-homocysteine + 5-Methylcytosine in DNA (R04858, EC 2.1.1.37). Catalysed by DNA (cytosine-5)-methyltransferase 1: 125842260, 125844862, 125853463, 125855285, 125866575; DNA (cytosine-5)-methyltransferase 3: 125868385.
(3) S-Adenosyl-L-homocysteine => L-Homocysteine. S-Adenosyl-L-homocysteine + H2O <=> Adenosine + L-Homocysteine (R00192, EC 3.13.2.1). Catalysed by adenosylhomocysteinase: 125852591, 125862204.
(4) L-Serine + L-Homocysteine => L-Cystathionine. Reaction R01290. No gene is listed for this step.

Further reactions:
* L-Methionine => Methanethiol. L-Methionine + H2O <=> Methanethiol + Ammonia + 2-Oxobutanoate (R00654, EC 4.4.1.11). Catalysed by methionine-gamma-lyase: 125841281, 125842154.
* L-Methionine => 4-Methylthio-2-oxobutanoic acid. L-Methionine + Indolepyruvate <=> 4-Methylthio-2-oxobutanoic acid + L-Tryptophan (R12055, EC 2.6.1.-). Catalysed by aromatic aminotransferase: 125859074.
* S-Adenosyl-L-methionine => Nicotianamine + 5'-Methylthioadenosine. 3 S-Adenosyl-L-methionine <=> 3 5'-Methylthioadenosine + Nicotianamine (R00075, EC 2.5.1.43). Catalysed by nicotianamine synthase: 125851975.
* 1,2-Dihydroxy-5-(methylthio)pent-1-en-3-one => 3-(Methylthio)propanoate. 1,2-Dihydroxy-5-(methylthio)pent-1-en-3-one + Oxygen <=> 3-(Methylthio)propanoate + Formate + CO (R07363, EC 1.13.11.53). Catalysed by 1,2-dihydroxy-3-keto-5-methylthiopentene dioxygenase: 125851872, 125851874, 125851893.
* L-Homocysteine => L-Methionine. S-Methyl-L-methionine + L-Homocysteine <=> 2 L-Methionine (R11063, EC 2.1.1.10). Catalysed by homocysteine S-methyltransferase: 125851856, 125870520.
* 2-Oxobutanoate <=> (S)-2-Aminobutanoate. (S)-2-Aminobutanoate + 2-Oxoglutarate <=> 2-Oxobutanoate + L-Glutamate (R10991, EC 2.6.1.42). Catalysed by branched-chain amino acid aminotransferase: 125846366, 125855530, 125855531, 125859846, 125863148, 125863149, 125875695.
* (S)-2-Aminobutanoate => gamma-L-Glutamyl-L-2-aminobutyrate. ATP + L-Glutamate + (S)-2-Aminobutanoate <=> ADP + Orthophosphate + gamma-L-Glutamyl-L-2-aminobutyrate (R10993, EC 6.3.2.2). Catalysed by glutamate---cysteine ligase: 125843306.
* gamma-L-Glutamyl-L-2-aminobutyrate => Ophthalmate. ATP + gamma-L-Glutamyl-L-2-aminobutyrate + Glycine <=> ADP + Orthophosphate + Ophthalmate (R10994, EC 6.3.2.3). Catalysed by glutathione synthase: 125873692.
* 2-Oxobutanoate <=> (S)-2-Aminobutanoate. L-Alanine + 2-Oxobutanoate <=> Pyruvate + (S)-2-Aminobutanoate (R10992, EC 2.6.1.44). Catalysed by alanine-glyoxylate transaminase / (R)-3-amino-2-methylpropionate-pyruvate transaminase: 125854359, 125865502.
* L-Cysteine <=> Pyruvate. L-Cysteine + H2O <=> Hydrogen sulfide + Pyruvate + Ammonia (R00782, EC 4.4.1.13, 4.4.1.28). Catalysed by cysteine-S-conjugate beta-lyase: 125863736, 125864715; L-cysteine desulfhydrase: 125854924, 125873337.
* 3-Sulfino-L-alanine => 3-Sulfinylpyruvate. 3-Sulfino-L-alanine + 2-Oxoglutarate <=> 3-Sulfinylpyruvate + L-Glutamate (R02619, EC 2.6.1.1). Catalysed by aspartate aminotransferase, chloroplastic: 125878283; aspartate aminotransferase, cytoplasmic: 125842015, 125876421; aspartate aminotransferase, mitochondrial: 125865411, 125875724.
* Mercaptopyruvate => 3-Mercaptolactate. 3-Mercaptolactate + NAD+ <=> Mercaptopyruvate + NADH + H+ (R03104, EC 1.1.1.27). Catalysed by L-lactate dehydrogenase: 125841474, 125842639.
* Mercaptopyruvate => Pyruvate. Mercaptopyruvate + Thioredoxin <=> Hydrogen sulfide + Pyruvate + Thioredoxin disulfide (R03105, EC 2.8.1.2). Catalysed by thiosulfate/3-mercaptopyruvate sulfurtransferase: 125848097, 125876567.
* L-Cysteine <=> Mercaptopyruvate. L-Cysteine + 2-Oxoglutarate <=> Mercaptopyruvate + Glutamate (R00896, EC 2.6.1.1). Catalysed by aspartate aminotransferase, chloroplastic: 125878283; aspartate aminotransferase, cytoplasmic: 125842015, 125876421; aspartate aminotransferase, mitochondrial: 125865411, 125875724.
* L-Cysteate <=> 3-Sulfopyruvate. L-Cysteate + 2-Oxoglutarate <=> 3-Sulfopyruvate + L-Glutamate (R02433, EC 2.6.1.1). Catalysed by aspartate aminotransferase, chloroplastic: 125878283; aspartate aminotransferase, cytoplasmic: 125842015, 125876421; aspartate aminotransferase, mitochondrial: 125865411, 125875724.
* D-Cysteine => Pyruvate. D-Cysteine + H2O <=> Hydrogen sulfide + Ammonia + Pyruvate (R01874, EC 4.4.1.15). Catalysed by D-cysteine desulfhydrase: 125860936, 125863390.
* L-Cystine => Thiocysteine. L-Cystine + H2O <=> Pyruvate + Ammonia + Thiocysteine (R02408, EC 4.4.1.13). Catalysed by cysteine-S-conjugate beta-lyase: 125863736, 125864715.
* O-Phospho-L-serine <=> 3-Phosphonooxypyruvate. O-Phospho-L-serine + 2-Oxoglutarate <=> 3-Phosphonooxypyruvate + L-Glutamate (R04173, EC 2.6.1.52). Catalysed by phosphoserine aminotransferase: 125846794.
* 3-Phosphonooxypyruvate <=> 3-Phospho-D-glycerate. 3-Phospho-D-glycerate + NAD+ <=> 3-Phosphonooxypyruvate + NADH + H+ (R01513, EC 1.1.1.95). Catalysed by D-3-phosphoglycerate dehydrogenase / 2-oxoglutarate reductase: 125857793, 125858496, 125864854.
* O-Phospho-L-serine => L-Cysteine. O-Phospho-L-serine + Hydrogen sulfide <=> L-Cysteine + Orthophosphate (R07274, EC 2.5.1.47). Catalysed by cysteine synthase: 125841148, 125853356, 125853376, 125870555, 125875890.
* (2R)-3-Sulfolactate <=> 3-Sulfopyruvate. (2R)-3-Sulfolactate + NAD+ <=> 3-Sulfopyruvate + NADH + H+ (R07136, EC 1.1.1.37). Catalysed by malate dehydrogenase: 125845142, 125871537; malate dehydrogenase: 125852011, 125853573, 125857623, 125869035, 125870677, 125876908.

Compounds on the reference map, across all species:
S-Adenosyl-L-methionine; S-Adenosyl-L-homocysteine; Pyruvate; L-Alanine; L-Aspartate; Glutathione; Sulfate; L-Serine; L-Methionine; Sulfite; L-Cysteine; 2-Oxobutanoate; L-Homocysteine; 5'-Methylthioadenosine; 3-Phospho-D-glycerate; L-Homoserine; Hydrogen sulfide; Methanethiol; L-Aspartate 4-semialdehyde; L-Cystine; L-Cysteate; 3-Sulfino-L-alanine; D-Cysteine; Mercaptopyruvate; O-Acetyl-L-serine; O-Phospho-L-serine; O-Acetyl-L-homoserine; O-Phospho-L-homoserine; O-Succinyl-L-homoserine; S-Adenosylmethioninamine; 4-Methylthio-2-oxobutanoic acid; 1-Aminocyclopropane-1-carboxylate; L-Homocystine; Thiocysteine; Dehydroalanine; L-Cystathionine; (S)-2-Aminobutanoate; L-Methionine S-oxide; 4-Phospho-L-aspartate; 5-Methylthio-D-ribose; N-Formylmethionine; 3-Phosphonooxypyruvate; S-Inosyl-L-homocysteine; S-Ribosyl-L-homocysteine; S-Methyl-5-thio-D-ribose 1-phosphate; S-Methyl-5-thio-D-ribulose 1-phosphate; Nicotianamine; Aminoacyl-L-methionine; S-Glutathionyl-L-cysteine; 3-Sulfinylpyruvate; 3-Sulfopyruvate; 3-Mercaptolactate; S-Sulfo-L-cysteine; Ethylene; 3-(Methylthio)propanoate; Sulfur dioxide; 1-Deoxy-D-xylulose 5-phosphate; HSO3-; (S)-3-Sulfolactate; (2R)-3-Sulfolactate; 1,2-Dihydroxy-5-(methylthio)pent-1-en-3-one; 2,3-Diketo-5-methylthiopentyl-1-phosphate; 2-Hydroxy-3-keto-5-methylthiopentenyl-1-phosphate; N-Acyl-L-homoserine lactone; 5'-S-Methyl-5'-thioinosine; gamma-L-Glutamyl-L-2-aminobutyrate; Ophthalmate; S-Methyl-1-thio-D-xylulose 5-phosphate

The pathway described above: Cysteine and methionine metabolism - Solanum stenotomum
KEGG pathway sstn00270
Class: Metabolism > Amino acid metabolism

Cysteine and methionine are sulfur-containing amino acids. Cysteine is synthesized from serine through different pathways in different organism groups. In bacteria and plants, cysteine is converted from serine (via acetylserine) by transfer of hydrogen sulfide. In animals, methionine-derived homocysteine is used as sulfur source and its condensation product with serine (cystathionine) is converted to cysteine. Cysteine is metabolized to pyruvate in multiple routes. Methionine is an essential amino acid, which animals cannot synthesize. In bacteria and plants, methionine is synthesized from aspartate. S-Adenosylmethionine (SAM), synthesized from methionine and ATP, is a methyl group donor in many important transfer reactions including DNA methylation for regulation of gene expression. SAM may also be used to regenerate methionine in the methionine salvage pathway.

Modules complete in this genome:
* Cysteine biosynthesis, serine => cysteine (M00021)
* Ethylene biosynthesis, methionine => ethylene (M00368)
* Methionine salvage pathway (M00034)
* Methionine biosynthesis, aspartate => homoserine => methionine (M00017)

Related pathways:
* Glycolysis / Gluconeogenesis; Alanine, aspartate and glutamate metabolism; Glycine, serine and threonine metabolism; Valine, leucine and isoleucine biosynthesis; Taurine and hypotaurine metabolism; Glutathione metabolism; Pyruvate metabolism; Propanoate metabolism; Pantothenate and CoA biosynthesis; Terpenoid backbone biosynthesis; Sulfur metabolism
